Pathway: Butanoate metabolism - Parasedimentitalea psychrophila
KEGG pathway ppso00650
Organism: Parasedimentitalea psychrophila (Prokaryotes > Bacteria > Alphaproteobacteria > Parasedimentitalea)
Genes are placed on KEGG's reference pathway by orthology. The organism may not use every step.
Class: Metabolism > Carbohydrate metabolism

GABA (gamma-Aminobutyrate) shunt (module M00027, partly present)
(1) L-Glutamate => 4-Aminobutanoate. Reaction R00261. No gene is listed for this step.
(2) 4-Aminobutanoate <=> Succinate semialdehyde. 4-Aminobutanoate + Pyruvate <=> Succinate semialdehyde + L-Alanine (R10178, EC 2.6.1.96). Catalysed by 4-aminobutyrate---pyruvate transaminase: QPJ95_00870.
(3) Succinate semialdehyde => Succinate. Succinate semialdehyde + NAD+ + H2O <=> Succinate + NADH + H+ (R00713, EC 1.2.1.16). Catalysed by succinate-semialdehyde dehydrogenase / glutarate-semialdehyde dehydrogenase: QPJ95_05230, QPJ95_06440. Alternatively: Succinate semialdehyde + NADP+ + H2O <=> Succinate + NADPH + H+ (R00714, EC 1.2.1.16, 1.2.1.79). Catalysed by succinate-semialdehyde dehydrogenase / glutarate-semialdehyde dehydrogenase: QPJ95_05230, QPJ95_06440.

Ketone body biosynthesis, acetyl-CoA => acetoacetate/3-hydroxybutyrate/acetone (module M00088, partly present)
(1) Acetyl-CoA <=> Acetoacetyl-CoA. 2 Acetyl-CoA <=> CoA + Acetoacetyl-CoA (R00238, EC 2.3.1.9). Catalysed by acetyl-CoA C-acetyltransferase: QPJ95_23120, QPJ95_04470, QPJ95_04825, QPJ95_07180, QPJ95_08850.
(2) Acetoacetyl-CoA + Acetyl-CoA => (S)-3-Hydroxy-3-methylglutaryl-CoA. Reaction R01978. No gene is listed for this step.
(3) (S)-3-Hydroxy-3-methylglutaryl-CoA => Acetoacetate + Acetyl-CoA. (S)-3-Hydroxy-3-methylglutaryl-CoA <=> Acetyl-CoA + Acetoacetate (R01360, EC 4.1.3.4). Catalysed by hydroxymethylglutaryl-CoA lyase: QPJ95_00370.
(4) Acetoacetate <=> (R)-3-Hydroxybutanoate. (R)-3-Hydroxybutanoate + NAD+ <=> Acetoacetate + NADH + H+ (R01361, EC 1.1.1.30). Catalysed by 3-hydroxybutyrate dehydrogenase: QPJ95_20555.
(5) From the product of step 3: Acetoacetate => Acetone. Reaction R01366. No gene is listed for this step.

Further reactions
* Acetoacetate <=> Acetoacetyl-CoA. Succinyl-CoA + Acetoacetate <=> Succinate + Acetoacetyl-CoA (R00410, EC 2.8.3.5). Catalysed by 3-oxoacid CoA-transferase subunit A: QPJ95_03000; 3-oxoacid CoA-transferase subunit B: QPJ95_03005.
* Succinate <=> Fumarate. Quinone + Succinate <=> Hydroquinone + Fumarate (R02164, EC 1.3.5.1). Catalysed by succinate dehydrogenase flavoprotein subunit: sdhA (QPJ95_04665); succinate dehydrogenase iron-sulfur subunit: QPJ95_04655; succinate dehydrogenase cytochrome b subunit: sdhC (QPJ95_04675); succinate dehydrogenase membrane anchor subunit: sdhD (QPJ95_04670).
* Pyruvate => (S)-2-Acetolactate. (S)-2-Acetolactate + CO2 <=> 2 Pyruvate (R00226, EC 2.2.1.6). Catalysed by acetolactate synthase I/II/III large subunit: QPJ95_21755, QPJ95_22160, QPJ95_22965, QPJ95_02620; acetolactate synthase I/III small subunit: ilvN (QPJ95_21760).
* Crotonoyl-CoA <=> (S)-3-Hydroxybutanoyl-CoA. (S)-3-Hydroxybutanoyl-CoA <=> Crotonoyl-CoA + H2O (R03026, EC 4.2.1.150, 4.2.1.17). Catalysed by short-chain-enoyl-CoA hydratase: QPJ95_07160; 3-hydroxyacyl-CoA dehydrogenase / enoyl-CoA hydratase / 3-hydroxybutyryl-CoA epimerase: QPJ95_23130.
* (S)-3-Hydroxybutanoyl-CoA <=> Acetoacetyl-CoA. (S)-3-Hydroxybutanoyl-CoA + NAD+ <=> Acetoacetyl-CoA + NADH + H+ (R01975, EC 1.1.1.35). Catalysed by 3-hydroxyacyl-CoA dehydrogenase / enoyl-CoA hydratase / 3-hydroxybutyryl-CoA epimerase: QPJ95_23130; 3-hydroxyacyl-CoA dehydrogenase: QPJ95_04475.
* (S)-3-Hydroxybutanoyl-CoA <=> Acetoacetyl-CoA. (S)-3-Hydroxybutanoyl-CoA + NADP+ <=> Acetoacetyl-CoA + NADPH + H+ (R01976, EC 1.1.1.157). Catalysed by 3-hydroxybutyryl-CoA dehydrogenase: QPJ95_05945.
* (S)-3-Hydroxybutanoyl-CoA <=> (R)-3-Hydroxybutanoyl-CoA (R03276, EC 5.1.2.3). Catalysed by 3-hydroxyacyl-CoA dehydrogenase / enoyl-CoA hydratase / 3-hydroxybutyryl-CoA epimerase: QPJ95_23130.
* (R)-3-Hydroxybutanoyl-CoA <=> Acetoacetyl-CoA. (R)-3-Hydroxybutanoyl-CoA + NADP+ <=> Acetoacetyl-CoA + NADPH + H+ (R01977, EC 1.1.1.36). Catalysed by acetoacetyl-CoA reductase: phbB (QPJ95_04830).
* (R)-3-Hydroxybutanoyl-CoA <=> Crotonoyl-CoA. (R)-3-Hydroxybutanoyl-CoA <=> Crotonoyl-CoA + H2O (R03027, EC 4.2.1.55). Catalysed by 3-hydroxybutyryl-CoA dehydratase: QPJ95_12110.
* (R)-3-Hydroxybutanoyl-CoA <=> Poly-beta-hydroxybutyrate. n (R)-3-Hydroxybutanoyl-CoA <=> Poly-beta-hydroxybutyrate + n CoA (R04254, EC 2.3.1.304). Catalysed by poly[(R)-3-hydroxyalkanoate] polymerase subunit PhaC: phaC (QPJ95_00030).
* Poly-beta-hydroxybutyrate <=> (R)-3-((R)-3-Hydroxybutanoyloxy)butanoate. Poly-beta-hydroxybutyrate + H2O <=> Poly[(R)-3-hydroxybutanoate]x + (R)-3-((R)-3-Hydroxybutanoyloxy)butanoate (R05118, EC 3.1.1.75). Catalysed by poly(3-hydroxybutyrate) depolymerase: phaZ (QPJ95_00035).
* Maleic acid <=> Fumarate (R01087, EC 5.2.1.1). Catalysed by maleate isomerase: QPJ95_07600, QPJ95_11130.
